Pyruvate metabolism in Sulfitobacter donghicola DSW 25 KCTC 12864 JCM 14565
Subsystem of EMBL GEMs Sulfitobacter donghicola DSW 25 KCTC 12864 JCM 14565, a genome-scale metabolic model of Sulfitobacter donghicola DSW 25 KCTC 12864 JCM 14565. It holds 9 reactions and 14 genes.
The model file names no subsystems; reactions are grouped by the subsystem or pathway that their identifiers have in BiGG, VMH, KEGG or MetaCyc, so a group may be only a fragment of its pathway.

1. Acetate kinase, EC 2.7.2.15
   Acetate + ATP <=> Acetyl phosphate + ADP  (cytosol)
   Genes: WP_025057627.1

2. Phosphotransacetylase, EC 2.3.1.8
   Acetyl-CoA + Phosphate <=> Acetyl phosphate + CoA  (cytosol)
   Genes: WP_025057626.1

3. Acetyl-CoA synthetase, EC 6.2.1.1
   Acetate + ATP + CoA => Acetyl-CoA + AMP + Diphosphate  (cytosol)
   Genes: WP_025057672.1 or WP_025057979.1 or WP_025060263.1

4. Lactate racemase, EC 5.1.2.1
   L-Lactate <=> D-Lactate  (cytosol)

5. D-Lactaldehyde NAD+ oxidoreductase (glutathione-formylating)
   Reduced glutathione + D-Lactaldehyde + NAD+ <=> H+ + (R)-S-Lactoylglutathione + NADH  (cytosol)
   Genes: WP_025058206.1

6. Oxaloacetate decarboxylase, EC 4.1.1.3
   H+ + Oxaloacetate => CO2 + Pyruvate  (cytosol)
   Genes: WP_025058347.1

7. Pyruvate flavodoxin oxidoreductase, EC 1.2.7.-, 1.2.7.1
   CoA + H+ + Pyruvate + Flavodoxin (oxidized) - obsolete => Acetyl-CoA + CO2 + Flavodoxin (reduced) - obsolete  (cytosol)
   Genes: WP_025058301.1 and WP_025059799.1

8. Alcohol dehydrogenase  reverse rxn  acetaldehyde   ethanol, EC 1.1.1.71
   Acetaldehyde + H+ + NADH => Ethanol + NAD+  (cytosol)
   Genes: WP_025058305.1 or WP_025060622.1

9. Alcohol dehydrogenase (ethanol), EC 1.1.1.71
   Ethanol + NAD+ <=> Acetaldehyde + H+ + NADH  (cytosol)
   Genes: WP_025057888.1 or WP_025058206.1 or WP_025058305.1 or WP_025059721.1 or WP_025060536.1 or WP_025060622.1